# Galactose metabolism - Telmatocola sphagniphila
KEGG pathway tsph00052
Organism: Telmatocola sphagniphila (Prokaryotes > Bacteria > Planctomycetota > Telmatocola)
Genes are placed on KEGG's reference pathway by orthology. The organism may not use every step.
Class: Metabolism > Carbohydrate metabolism

Galactose degradation, Leloir pathway, galactose => alpha-D-glucose-1P (module M00632, partly present)
Step 1: D-Galactose <=> alpha-D-Galactose (R10619, EC 5.1.3.3). Catalysed by aldose 1-epimerase: KIH39_19455, KIH39_07165.
Step 2: alpha-D-Galactose => alpha-D-Galactose 1-phosphate. Reaction R01092. No gene is listed for this step.
Step 3: alpha-D-Galactose 1-phosphate + UDP-glucose <=> UDP-alpha-D-galactose + D-Glucose 1-phosphate. UDP-glucose + alpha-D-Galactose 1-phosphate <=> D-Glucose 1-phosphate + UDP-alpha-D-galactose (R00955, EC 2.7.7.12). Catalysed by UDPglucose--hexose-1-phosphate uridylyltransferase: KIH39_10485.
Step 4: UDP-alpha-D-galactose <=> UDP-glucose. UDP-glucose <=> UDP-alpha-D-galactose (R00291, EC 5.1.3.2). Catalysed by UDP-glucose 4-epimerase: KIH39_01090, KIH39_02165, galE (KIH39_06820).

Further reactions
* D-Tagatose 6-phosphate <=> D-Tagatose 1,6-bisphosphate. D-Tagatose 6-phosphate + ATP <=> D-Tagatose 1,6-bisphosphate + ADP (R03236, EC 2.7.1.11). Catalysed by ATP-dependent phosphofructokinase / diphosphate-dependent phosphofructokinase: KIH39_26250.
* alpha-D-Glucose <=> alpha-D-Glucose 6-phosphate. ATP + alpha-D-Glucose <=> ADP + alpha-D-Glucose 6-phosphate (R01786, EC 2.7.1.2). Catalysed by glucokinase: KIH39_00575, KIH39_02485, KIH39_03790.
* D-Glucose 1-phosphate <=> UDP-glucose. UTP + D-Glucose 1-phosphate <=> Diphosphate + UDP-glucose (R00289, EC 2.7.7.9). Catalysed by UTP--glucose-1-phosphate uridylyltransferase: KIH39_24135.
* D-Glucose 1-phosphate <=> alpha-D-Glucose 6-phosphate (R00959, EC 5.4.2.2). Catalysed by phosphoglucomutase: KIH39_20965.
